EMBL GEMs Desulfovibrio alkalitolerans DSM 16529, a genome-scale metabolic model of Desulfovibrio alkalitolerans DSM 16529: subsystems with one or two reactions
The model file names no subsystems; reactions are grouped by the subsystem or pathway that their identifiers have in BiGG, VMH, KEGG or MetaCyc, so a group may be only a fragment of its pathway.

- (R)-3-Hydroxytetradecanoyl-[acyl-carrier protein] + CoA <=> Acyl carrier protein + (R)-3-hydroxytetradecanoyl-coa in the cytosol. 3 Hydroxyacyl ACPCoA Transacylase, no gene assigned.
- 3-Oxotetradecanoyl-CoA + H+ + NADPH <=> NADP+ + (R)-3-hydroxytetradecanoyl-coa in the cytosol. 3R  3 Hydroxyacyl CoANADP oxidoreductase (EC 1.1.1.36), no gene assigned.
Subsystem: PHAs Metabolism

- N-Acetyl-D-glucosamine 6-phosphate <=> N-Acetyl-D-glucosamine 1-phosphate in the cytosol. Phosphoacetylglucosamine mutase (EC 5.4.2.3), no gene assigned.
Subsystem: Aminosugars metabolism

- Acyl carrier protein + H2O => Apoprotein + H+ + Pantetheine 4'-phosphate in the cytosol. [acyl-carrier-protein] phosphodiesterase (EC 3.1.4.14), encoded by WP_020885735.1.
Subsystem: Vitamins & Cofactor Biosynthesis

- ATP + CoA + Propionate (n-C3:0) => AMP + Propanoyl-CoA + Diphosphate in the cytosol. Acetyl-CoA synthase (propionate) (EC 6.2.1.17), encoded by WP_020885493.1 or WP_020887008.1.
Subsystem: Propanoate metabolism

- Adenosine + GTP => AMP + GDP + H+ in the cytosol. Adenosine kinase, encoded by WP_020886287.1.
- Adenosine + DGTP => AMP + DGDP + H+ in the cytosol. Adenosine kinase, encoded by WP_020886287.1.
Subsystem: Purine synthesis

- 5-amino-1-(5-phospho-D-ribosyl)imidazole + 2 H+ => 4-Amino-5-hydroxymethyl-2-methylpyrimidine + Glycolaldehyde + Phosphate in the cytosol. 4 amino 5 hydroxymethyl 2 methylpyrimidine synthetase, encoded by WP_020886779.1.
- H2O + Thiamin => 4-Amino-5-hydroxymethyl-2-methylpyrimidine + 4-Methyl-5-(2-hydroxyethyl)-thiazole + H+ in the cytosol. Thiaminase (EC 3.5.99.2), no gene assigned.
Subsystem: Thiamine metabolism

- 5-amino-1-(5-phospho-D-ribosyl)imidazole + CO2 <=> 5-amino-1-(5-phospho-D-ribosyl)imidazole-4-carboxylate + H+ in the cytosol. Phosphoribosylaminoimidazole carboxylase (EC 4.1.1.21), encoded by WP_020886013.1 or (WP_020886881.1 and WP_020886882.1).
Subsystem: IMP Biosynthesis

- H2O + NAD+ + Indole 3 acetaldehyde => 2 H+ + NADH + Indole 3 acetate in the cytosol. Aldehyde dehydrogenase (indole-3-acetaldehyde, NAD) (EC 1.2.1.3), no gene assigned.
- 2-Oxoglutarate + L-Tryptophan <=> L-Glutamate + Indolepyruvate in the cytosol. Tryptophan transaminase (EC 2.6.1.27), encoded by WP_020887294.1 or WP_020887829.1.
Subsystem: Tryptophan metabolism

- 2-Demethylmenaquinone 8 + S-Adenosyl-L-methionine + H+ => S-Adenosyl-L-homocysteine + Menaquinol 8 in the cytosol. S-adenosylmethione:2-demthylmenaquinone methyltransferase (menaquinone 8), encoded by WP_084712753.1.
Subsystem: Ubiquinone Biosynthesis

- L-Arginine + H2O => Ornithine + Urea in the cytosol. Arginase (EC 3.5.3.1), encoded by WP_020886232.1.
Subsystem: Urea cycle/amino group metabolism

- Choline + NAD+ => Betaine aldehyde + H+ + NADH in the cytosol. Choline dehydrogenase (EC 1.1.1.1), encoded by WP_020886799.1.
- L-Alanine + Reduced glutathione => Cys-Gly + 5 L Glutamyl L alanine in the cytosol. G glutamyltransferase (EC 2.3.2.2), no gene assigned.
Subsystem: Other Amino Acid Metabolism

- 4 H+ [cytosol] + 0.5 O2 [cytosol] + Menaquinol 7 [cytosol] => H2O [cytosol] + 4 H+ [extracellular space] + Menaquinone 7 [cytosol]. Menauinol oxidase  72 protons, no gene assigned.
- H+ + NADH + Menaquinone 7 => NAD+ + Menaquinol 7 in the cytosol. NADH dehydrogenase  Menaquinone 7  no proton, encoded by WP_020886178.1.
Subsystem: Membrane bioenergetics

- Farnesyl diphosphate + 7 Isopentenyl diphosphate => 7 Diphosphate + All trans Decaprenyl diphosphate in the cytosol. Decaprenyl synthase (EC 2.5.1.91), no gene assigned.
- Isopentenyl diphosphate + All trans Decaprenyl diphosphate => Diphosphate + Undecaprenyl diphosphate in the cytosol. Undecaprenyl-diphosphate synthase, encoded by WP_020885768.1.
Subsystem: Polyprenyl Metabolism

- ATP + CoA + Tetradecanoate (n-C14:0) => AMP + Diphosphate + Tetradecanoyl-CoA (n-C14:0CoA) in the cytosol. Fatty acid  CoA ligase  tetradecanoate, encoded by WP_020886834.1 or WP_020887005.1.
Subsystem: Fatty Acid Degradation

- FADH2 + Menaquinone 6 => FAD + Menaquinol 6 in the cytosol. FADOX, no gene assigned.
Subsystem: Respiratory chain

- D-Fructose 1-phosphate <=> Dihydroxyacetone phosphate + D-Glyceraldehyde in the cytosol. D Fructose 1 phosphate D glyceraldehyde 3 phosphate lyase (EC 4.1.2.13), encoded by WP_040371082.1.
Subsystem: Fructose and mannose metabolism

- CO2 + H+ + Ferredoxin (reduced form 4:2) => Formate + Ferredoxin (oxidized form 4:2) in the cytosol. Formate Dehydrogenase(Ferredoxin dependent), encoded by WP_020886871.1.
Subsystem: Wood Ljungadhl Pathway

- Alpha-D-Galactose 1-phosphate + H+ + UTP <=> Diphosphate + UDPgalactose in the cytosol. Galactose 1 phosphate uridylyltransferase (EC 2.7.7.64), no gene assigned.
Subsystem: Galactose metabolism

- 5,6,7,8-Tetrahydrofolate + S Aminomethyldihydrolipoylprotein => 5,10-Methylenetetrahydrofolate + Ammonium + Dihydrolipolprotein in the cytosol. Glycine cleavage complex (EC 2.1.2.10), encoded by WP_020888263.1.
Subsystem: One carbon pool by folate

- 5 L Glutamyl L alanine => L-Alanine + 5-Oxoproline in the cytosol. GGLUCT2, no gene assigned.
Subsystem: Membrane Metabolism

- 4-Aminobutanoate [cytosol] + L-Glutamate [extracellular space] <=> L-Glutamate [cytosol] + 4-Aminobutanoate [extracellular space]. 4-aminobutyrate/glutamate antiport, no gene assigned.
Subsystem: Putative Transporters

- Glyoxylate + H+ + NADH => Glycolate + NAD+ in the cytosol. Glycolate dehydrogenase (NAD) (EC 1.1.1.79), encoded by WP_020886816.1 or WP_020888310.1.
Subsystem: Glyoxylate Metabolism

- Glycolate + O2 => Glyoxylate + Hydrogen peroxide in the cytosol. Glycolate oxidase (EC 1.1.3.15), encoded by WP_040370638.1.
Subsystem: Glyoxylate and dicarboxylate metabolism

- H2O + (R)-S-Lactoylglutathione => Reduced glutathione + H+ + D-Lactate in the cytosol. Hydroxyacylglutathione hydrolase (EC 3.1.2.6), encoded by WP_020887357.1.
- Dihydroxyacetone phosphate => Methylglyoxal + Phosphate in the cytosol. Methylglyoxal synthase (EC 4.2.3.3), spontaneous (no gene).
Subsystem: Methylglyoxal Metabolism

- (R)-S-Lactoylglutathione <=> Reduced glutathione + Methylglyoxal in the cytosol. Glyoxalase I; Ni-dependent (EC 4.4.1.5), no gene assigned.
Subsystem: Calvin cycle/Pentose phosphate pathway

- Potassium [cytosol] + H+ [extracellular space] => H+ [cytosol] + Potassium [extracellular space]. Potassium transport out via proton antiport, encoded by WP_020885935.1 or WP_020887223.1 or WP_020887226.1 or WP_020887227.1.
Subsystem: Channel-type facilitator

- Menaquinol 8 + 2 Pyruvate + Dihydrolipoyl carrier protein LarG <=> 2 D-Lactate + Menaquinone 8 + Lipoyl carrier protein LarG in the cytosol. Lactate dehydrogenase, encoded by WP_020885990.1 and WP_020886241.1 and WP_040370638.1.
Subsystem: Anaplerotic Pathway

- H2O + Maltose => 2 D-Glucose in the cytosol. Alpha glucosidase (EC 3.2.1.20), encoded by WP_020885416.1.
Subsystem: Starch and sucrose metabolism

- NADP+ + 2 Mycothiol (reduced) <=> H+ + NADPH + Mycothiol (oxidized - dimer) in the cytosol. MYCTR, no gene assigned.
- Oxidized glutathione + 2 Mycothiol (reduced) <=> 2 Reduced glutathione + Mycothiol (oxidized - dimer) in the cytosol. MYCTR2, no gene assigned.
Subsystem: Redox Metabolism

- H+ + Nicotinate + 5-Phospho-alpha-D-ribose 1-diphosphate => Nicotinate D-ribonucleotide + Diphosphate in the cytosol. NAPRTase (EC 2.4.2.11), encoded by WP_040371044.1.
Subsystem: Nicotinate and nicotinamide metabolism

- H+ + Ammonia <=> Ammonium in the cytosol. Ammomnium proton dissociation, spontaneous (no gene).
Subsystem: Other

- ATP + H2O => ADP + H+ + Phosphate in the cytosol. Nucleoside-triphosphatase (ATP) (EC 3.6.4.9), encoded by WP_020886487.1 or WP_020886515.1.
- ATP + H2O => ADP + H+ + Phosphate in the cytosol. ATP maintenance requirement (EC 3.6.1.15, 3.6.1.3, 3.6.1.5), spontaneous (no gene).
Subsystem: Biomass and maintenance functions

- Nitrate + Reduced thioredoxin => H2O + Nitrite + Oxidized thioredoxin in the cytosol. NTRARz, encoded by WP_020887484.1.
Subsystem: Nitrite metabolism

- (S)-3-Methyl-2-oxopentanoate + CoA + NAD+ => CO2 + NADH + 2-Methylbutanoyl-CoA in the cytosol. 2-oxoisovalerate dehydrogenase (acylating; 3-methyl-2-oxopentanoate) (EC 1.2.1.25), no gene assigned.
Subsystem: Valine, leucine and isoleucine degradation

- ATP + 2 H2O + 5-Oxoproline => ADP + L-Glutamate + H+ + Phosphate in the cytosol. 5-Oxoproline amidohydrolase (ATP-hydrolysing) (ir) (EC 3.5.2.9), encoded by WP_020885929.1.
Subsystem: Glutathione metabolism

- H+ + Pyruvate + Lipoamide => CO2 + S-Acetyldihydrolipoamide in the cytosol. Pyruvate dehydrogenase (lipoamide) (EC 1.2.4.1), no gene assigned.
- CoA + S-Acetyldihydrolipoamide <=> Acetyl-CoA + Dihydrolipoamide in the cytosol. Pyruvate dehydrogenase (dihydrolipoamide) reversible (EC 2.3.1.12), no gene assigned.
Subsystem: Gluconeogenesis

- H+ [extracellular space] + Ribitol [extracellular space] => H+ [cytosol] + Ribitol [cytosol]. Ribitol transport in via proton symporter, no gene assigned.
- NAD+ + Ribitol <=> H+ + NADH + D-Ribulose in the cytosol. Ribitol dehydrogenase (EC 1.1.1.56), no gene assigned.
Subsystem: Pentose and glucuronate interconversions

- Pyruvate + L-Serine <=> L-Alanine + Hydroxypyruvate in the cytosol. Serine-pyruvate aminotransferase (EC 2.6.1.51), no gene assigned.
Subsystem: Alanine, aspartate and glutamate metabolism

- ATP [cytosol] + H2O [cytosol] + Succinate [extracellular space] => ADP [cytosol] + H+ [cytosol] + Phosphate [cytosol] + Succinate [cytosol]. Succinate transport via ABC system, encoded by WP_020886113.1.
Subsystem: SUCC transport

- DTDP-L-rhamnose + NADP+ <=> DTDP-4-dehydro-6-deoxy-L-mannose + H+ + NADPH in the cytosol. DTDP-4-dehydrorhamnose reductase (EC 1.1.1.133), encoded by WP_020886518.1.
Subsystem: Lipopolysaccharide biosynthesis

- ATP [cytosol] + H2O [cytosol] + L-Threonine [extracellular space] => ADP [cytosol] + H+ [cytosol] + Phosphate [cytosol] + L-Threonine [cytosol]. L-threonine transport via ABC system, encoded by WP_020885902.1 and WP_020887741.1 and WP_020887742.1 and WP_020887744.1 and WP_040370603.1.
Subsystem: ATP-driven transport

- H2O + UDP-N-acetyl-D-glucosamine => N-Acetyl-D-mannosamine + H+ + UDP in the cytosol. UDP-N-acetyl-D-glucosamine 2-epimerase (Hydrolysis) (EC 5.1.3.7), encoded by WP_020885774.1 or WP_020885846.1.
Subsystem: Aminosugar metabolism

- 2 H+ + H2O + Urea => CO2 + 2 Ammonium in the cytosol. Urease (EC 3.5.1.5), no gene assigned.
Subsystem: UREA CYCLE

- H+ + NADH + O2 + Toluene => H2O + NAD+ + Benzyl alcohol in the cytosol. Toluene monooxygenase  pWW0 (EC 1.14.13, 1.14.13.), no gene assigned.
Subsystem: Aromatic Compounds Degradation, Toluene Pathway